Fatty acids biosynthesis in Aerosticca soli Dysh456

Genome GCF_003967035.1 (Gammaproteobacteria); 14 of 15 orthologous groups present.

- AccA, Acetyl-CoA carboxylase alpha subunit (COG0825; EC 6.4.1.2): ALSL_RS06420 (WP_126537529.1, 316 aa)
- AccB, Biotin carboxyl carrier protein (COG0511): ALSL_RS00625 (WP_126535687.1, 152 aa)
- AccC, Biotin carboxylase (COG0439; EC 6.3.4.14): ALSL_RS00630 (WP_126535689.1, 460 aa)
- AccD, Acetyl-CoA carboxylase beta subunit (COG0777; EC 6.4.1.2): ALSL_RS04890 (WP_126536989.1, 291 aa)
- FabD, Malonyl CoA-acyl carrier protein transacylase (COG0331; EC 2.3.1.39): ALSL_RS07885 (WP_126538048.1, 316 aa)
- FabH, 3-oxoacyl-[acyl-carrier-protein] synthase III (COG0332; EC 2.3.1.41;EC 2.3.1.180): ALSL_RS04765 (WP_126536942.1, 324 aa)
- FabG, 3-oxoacyl-[acyl-carrier-protein] reductase (COG1028; EC 1.1.1.100): ALSL_RS00290 (WP_126535565.1, 261 aa), ALSL_RS00690 (WP_269433076.1, 249 aa), ALSL_RS01760 (WP_126536084.1, 254 aa), ALSL_RS02015 (WP_126536173.1, 250 aa), ALSL_RS04365 (WP_126536794.1, 265 aa), ALSL_RS05395 (WP_126537166.1, 262 aa), ALSL_RS06015 (WP_126537400.1, 255 aa), ALSL_RS06880 (WP_126537706.1, 263 aa), ALSL_RS07880 (WP_126538046.1, 247 aa), ALSL_RS08105 (WP_174928834.1, 336 aa), ALSL_RS08215 (WP_126538167.1, 209 aa), ALSL_RS08505 (WP_126538275.1, 256 aa), ALSL_RS09310 (WP_126538565.1, 246 aa), ALSL_RS10450 (WP_126538923.1, 271 aa), ALSL_RS10795 (WP_126539054.1, 271 aa), ALSL_RS13085 (WP_126539753.1, 262 aa), ALSL_RS13275 (WP_126539817.1, 246 aa)
- FabA, 3-hydroxymyristoyl/3-hydroxydecanoyl-[acyl carrier protein] dehydratase (COG0764; EC 4.2.1.59): ALSL_RS05270 (WP_126537123.1, 155 aa), ALSL_RS10635 (WP_126538995.1, 171 aa)
- FabB, 3-oxoacyl-[acyl-carrier-protein] synthase (COG0304; EC 2.3.1.41): ALSL_RS07870 (WP_126538042.1, 412 aa), ALSL_RS10630 (WP_126538992.1, 402 aa)
- PaaJ, Acetyl-CoA acetyltransferase (COG0183; EC 2.3.1.9): ALSL_RS00250 (WP_126535551.1, 426 aa), ALSL_RS04280 (WP_126536763.1, 364 aa), ALSL_RS07620 (WP_126537951.1, 401 aa), ALSL_RS09130 (WP_126538500.1, 394 aa)
- FadB, 3-hydroxyacyl-CoA dehydrogenase (COG1250; EC 1.1.1.35): ALSL_RS00120 (WP_126535502.1, 307 aa), ALSL_RS07615 (WP_126537949.1, 793 aa), ALSL_RS09735 (WP_126538711.1, 691 aa)
- CaiD, Enoyl-CoA hydratase/carnithine racemase (COG1024; EC 4.2.1.17;EC 4.2.1.149): ALSL_RS06455 (WP_126537543.1, 252 aa), ALSL_RS07615 (WP_126537949.1, 793 aa), ALSL_RS09030 (WP_126538464.1, 260 aa), ALSL_RS09165 (WP_126538512.1, 261 aa), ALSL_RS09735 (WP_126538711.1, 691 aa)
- CaiA, Acyl-CoA dehydrogenase (COG1960; EC 1.3.99.-): ALSL_RS03925 (WP_126536627.1, 591 aa), ALSL_RS04555 (WP_126536866.1, 545 aa), ALSL_RS07935 (WP_126538064.1, 389 aa), ALSL_RS08815 (WP_126538395.1, 386 aa), ALSL_RS09125 (WP_126538498.1, 385 aa), ALSL_RS12765 (WP_231700232.1, 333 aa)
- AcpP, Acyl carrier protein (COG0236): ALSL_RS07875 (WP_126538044.1, 79 aa)
Not found in this genome: FabI (COG0623)
